IMP biosynthesis via salvage pathway in Tepidicaulis marinus

Class: Purine metabolism. Proteins placed by automatic annotation (unreviewed entries).

Sub-pathway: IMP from hypoxanthine
Step 1 of 1: hypoxanthine phosphoribosyltransferase (EC 2.4.2.8). Genes: M2A_0946 (A0A081B8S9)
  IMP + diphosphate = hypoxanthine + 5-phospho-alpha-D-ribose 1-diphosphate [RHEA:17973]
  GMP + diphosphate = guanine + 5-phospho-alpha-D-ribose 1-diphosphate [RHEA:25424]
